1756150.10 (emmamglass/ProbioticsAndWomensHealth): Inositol phosphate metabolism
Organism: Elizabethkingia ursingii
6 reactions and 6 genes.
The model file names no subsystems; reactions are grouped by the subsystem or pathway that their identifiers have in BiGG, VMH, KEGG or MetaCyc, so a group may be only a fragment of its pathway.
Gene identifiers with a prefix, such as sply:Q5A_012440, appear to be sequence matches in KEGG and can belong to other species.

reaction | equation | compartment | EC | gene rule | PMID
D-Chiro-Inositol:Nad+ Oxidoreductase | (+)-chiro-inositol + NAD <=> (2R,3R,4S,5S,6R)-2,3,4,5,6-pentahydroxycyclohexanone + NADH + H+ | cytosol | 1.1.1.18, 1.1.1.369 | sply:Q5A_012440 | -
scyllo-inositol:NADP+ oxidoreductase | scyllo-Inositol + NADP <=> NADPH + H+ + 2-Inosose | cytosol | 1.1.1.-, 1.1.1.371 | ego:BBD34_12330 | -
Scyllo-Inositol:Nad+ Oxidoreductase | scyllo-Inositol + NAD <=> NADH + H+ + 2-Inosose | cytosol | 1.1.1.-, 1.1.1.370 | bkw:BkAM31D_22510 | -
Myo-Inositol-Hexaphosphate 3-Phosphohydrolase | Phytate + H2O <=> Inositol 1,2,4,5,6-pentakisphosphate + Phosphate | cytosol | 3.1.3.62, 3.1.3.8 | ego:BBD34_16900 or nsh:GXM_06899 | -
1D-myo-Inositol 1-phosphate phosphohydrolase | Inositol 1-phosphate + H2O => Phosphate + L-Inositol | cytosol | 3.1.3.25 | eat:EAT1b_2794 | -
1D-myo-Inositol 4-phosphate phosphohydrolase | Inositol 4-phosphate + H2O => Phosphate + L-Inositol | cytosol | 3.1.3.25 | eat:EAT1b_2794 | -

Genes: sply:Q5A_012440, ego:BBD34_12330, ego:BBD34_16900, nsh:GXM_06899, bkw:BkAM31D_22510, eat:EAT1b_2794